# Cornified envelope formation - Auxenochlorella protothecoides
KEGG pathway apro04382
Organism: Auxenochlorella protothecoides (Eukaryotes > Plants > Green algae > Trebouxiophyceae)
Derived from the reference map by orthology, which does not show that the pathway is active here.
Class: Organismal Systems > Development and regeneration

## Genes
- F751_0242: Serine palmitoyltransferase 1 [K00654; EC 2.3.1.50]
- F751_0390: Serine palmitoyltransferase 2 [K00654; EC 2.3.1.50]
- F751_0391: Serine palmitoyltransferase 2 [K00654; EC 2.3.1.50]
- F751_4776: 3-ketodihydrosphingosine reductase [K04708; EC 1.1.1.102]
- F751_0347: Serine/threonine-protein phosphatase PP2A-2 catalytic subunit [K04382; EC 3.1.3.16]
- F751_2345: Serine/threonine-protein phosphatase 2A 65 kDa regulatory subunit A beta isoform [K03456]
- F751_3548: Serine/threonine protein phosphatase 2A 55 kDa regulatory subunit B beta isoform [K04354]
- F751_4574: Serine/threonine-protein phosphatase 2A regulatory subunit B'' subunit alpha [K11583]
- F751_5770: Serine/threonine protein phosphatase 2A 59 kDa regulatory subunit B' eta isoform [K11584]
